A KEGG organism pathway
Organism: Chitiniphilus purpureus (Prokaryotes > Bacteria > Betaproteobacteria > Chitiniphilus)
Genes are placed on KEGG's reference pathway by orthology. The organism may not use every step.
Only part of this genome's gene assignments is listed here.

Reactions
  3-[(3aS,4S,5R,7aS)-5-Hydroxy-7a-methyl-1-oxooctahydro-1H-inden-4-yl]-3-oxopropanoyl-CoA => Acetyl-CoA + (3aS,4S,5R,7aS)-5-Hydroxy-7a-methyl-1-oxooctahydro-1H-indene-4-carboxyl-CoA. 3-[(3aS,4S,5R,7aS)-5-Hydroxy-7a-methyl-1-oxooctahydro-1H-inden-4-yl]-3-oxopropanoyl-CoA + CoA <=> (3aS,4S,5R,7aS)-5-Hydroxy-7a-methyl-1-oxooctahydro-1H-indene-4-carboxyl-CoA + Acetyl-CoA (R13479, EC 2.3.1.16). Catalysed by acetyl-CoA acyltransferase: N8I74_12295.
  9-Carboxy-6-methyl-3,7-dioxononanoyl-CoA => Acetyl-CoA + 7-Carboxy-4-methyl-5-oxoheptanoyl-CoA. 9-Carboxy-6-methyl-3,7-dioxononanoyl-CoA + CoA <=> 7-Carboxy-4-methyl-5-oxoheptanoyl-CoA + Acetyl-CoA (R13483, EC 2.3.1.16). Catalysed by acetyl-CoA acyltransferase: N8I74_12295.
  3,24-Dioxocholest-4-en-26-oyl-CoA => Propanoyl-CoA + 3-Oxochol-4-en-24-oyl-CoA. 3,24-Dioxocholest-4-en-26-oyl-CoA + CoA <=> 3-Oxochol-4-en-24-oyl-CoA + Propanoyl-CoA (R13467, EC 2.3.1.16). Catalysed by acetyl-CoA acyltransferase: N8I74_12295.
  3,22-Dioxochol-4-en-24-oyl-CoA => Acetyl-CoA + 3-Oxopregnene-20-carboxyl-CoA. 3,22-Dioxochol-4-en-24-oyl-CoA + CoA <=> 3-Oxopregnene-20-carboxyl-CoA + Acetyl-CoA (R13471, EC 2.3.1.16). Catalysed by acetyl-CoA acyltransferase: N8I74_12295.

The pathway described above: Steroid degradation - Chitiniphilus purpureus
KEGG pathway chic00984
Class: Metabolism > Xenobiotics biodegradation and metabolism
